Adenosylcobalamin biosynthesis in Natrialba magadii ATCC 43099

Class: Cofactor biosynthesis. Proteins placed by automatic annotation (unreviewed entries).

Sub-pathway: cob(II)yrinate a,c-diamide from sirohydrochlorin (anaerobic route)
Step 10 of 10: cobyrinate a,c-diamide synthase (glutamine-hydrolyzing) (EC 6.3.5.11). Genes: cbiA (Nmag_3175, D3SRV3)
  cob(II)yrinate + 2 L-glutamine + 2 ATP + 2 H2O = cob(II)yrinate a,c diamide + 2 L-glutamate + 2 ADP + 2 phosphate + 2 H(+) [RHEA:26289]

Sub-pathway: adenosylcobalamin from cob(II)yrinate a,c-diamide
Step 7 of 7: adenosylcobinamide-GDP ribazoletransferase (EC 2.7.8.26). Genes: cobS (Nmag_0988, D3SQT4)
  alpha-ribazole + adenosylcob(III)inamide-GDP = adenosylcob(III)alamin + GMP + H(+) [RHEA:16049]
  alpha-ribazole 5'-phosphate + adenosylcob(III)inamide-GDP = adenosylcob(III)alamin 5'-phosphate + GMP + H(+) [RHEA:23560]

Not placed at a step:
Other members. Genes: cbiB (Nmag_0987, D3SQT3), cbiP (Nmag_3068, D3SR64)
